# Lipopolysaccharide biosynthesis - Bombella sp. ESL0368
KEGG pathway bob00540
Organism: Bombella sp. ESL0368 (Prokaryotes > Bacteria > Alphaproteobacteria > Bombella)
Derived from the reference map by orthology, which does not show that the pathway is active here.
Class: Metabolism > Glycan biosynthesis and metabolism

Lipopolysaccharide (LPS) is the major component of the outer membrane of Gram-negative bacteria consisting of three domains: a hydrophobic anchor called lipid A, a non-repeating core oligosaccharide (OS) and a repetitive glycan polymer called O-antigen or O-polysaccharide (O-PS). The enzymes for the biosynthesis of lipid A are well conserved among Gram-negative bacterial species. The core OS connecting lipid A with O-antigen is divided into inner and outer parts. Five core types, K-12 and R1-R4, are identified in Escherichia coli, with the common inner part composed of Kdo (ketodeoxyoctulosonic acid) and Hep (heptose) residues and the outer part made of various sugar residues. O-antigen is the most variable part used for serotyping of pathogenic Escherichia coli, where about 170 types are known. All three domains are involved in toxicity, pathogenicity, antimicrobial resistance and other activities.

KDO2-lipid A biosynthesis, Raetz pathway, LpxL-LpxM type (module M00060, partly present)
1. UDP-N-acetyl-alpha-D-glucosamine => UDP-3-O-(3-hydroxytetradecanoyl)-N-acetylglucosamine. (3R)-3-Hydroxytetradecanoyl-[acyl-carrier protein] + UDP-N-acetyl-alpha-D-glucosamine <=> Acyl-carrier protein + UDP-3-O-(3-hydroxytetradecanoyl)-N-acetylglucosamine (R04567, EC 2.3.1.129). Catalysed by UDP-N-acetylglucosamine acyltransferase: lpxA (GN304_03250).
2. UDP-3-O-(3-hydroxytetradecanoyl)-N-acetylglucosamine => UDP-3-O-(3-hydroxytetradecanoyl)-D-glucosamine. UDP-3-O-(3-hydroxytetradecanoyl)-N-acetylglucosamine + H2O <=> UDP-3-O-(3-hydroxytetradecanoyl)-D-glucosamine + Acetate (R04587, EC 3.5.1.108). Catalysed by UDP-3-O-[3-hydroxymyristoyl] N-acetylglucosamine deacetylase: lpxC (GN304_05735).
3. UDP-3-O-(3-hydroxytetradecanoyl)-D-glucosamine => UDP-2,3-bis(3-hydroxytetradecanoyl)glucosamine. UDP-3-O-(3-hydroxytetradecanoyl)-D-glucosamine + (3R)-3-Hydroxytetradecanoyl-[acyl-carrier protein] <=> UDP-2,3-bis(3-hydroxytetradecanoyl)glucosamine + Acyl-carrier protein (R04550, EC 2.3.1.191). Catalysed by UDP-3-O-[3-hydroxymyristoyl] glucosamine N-acyltransferase: lpxD (GN304_03240).
4. UDP-2,3-bis(3-hydroxytetradecanoyl)glucosamine => Lipid X. UDP-2,3-bis(3-hydroxytetradecanoyl)glucosamine + H2O <=> UMP + Lipid X (R04549, EC 3.6.1.54). Catalysed by UDP-2,3-diacylglucosamine hydrolase: GN304_03255.
5. UDP-2,3-bis(3-hydroxytetradecanoyl)glucosamine + Lipid X => Lipid A disaccharide. UDP-2,3-bis(3-hydroxytetradecanoyl)glucosamine + Lipid X <=> UDP + Lipid A disaccharide (R04606, EC 2.4.1.182). Catalysed by lipid-A-disaccharide synthase: lpxB (GN304_06160).
6. Lipid A disaccharide => 2,3,2'3'-Tetrakis(3-hydroxytetradecanoyl)-D-glucosaminyl-1,6-beta-D-glucosamine 1,4'-bisphosphate. ATP + Lipid A disaccharide <=> ADP + 2,3,2'3'-Tetrakis(3-hydroxytetradecanoyl)-D-glucosaminyl-1,6-beta-D-glucosamine 1,4'-bisphosphate (R04657, EC 2.7.1.130). Catalysed by tetraacyldisaccharide 4'-kinase: lpxK (GN304_05000).
7. 2,3,2'3'-Tetrakis(3-hydroxytetradecanoyl)-D-glucosaminyl-1,6-beta-D-glucosamine 1,4'-bisphosphate => 3-Deoxy-D-manno-octulosonyl-lipid IV(A). 2,3,2'3'-Tetrakis(3-hydroxytetradecanoyl)-D-glucosaminyl-1,6-beta-D-glucosamine 1,4'-bisphosphate + CMP-3-deoxy-D-manno-octulosonate <=> 3-Deoxy-D-manno-octulosonyl-lipid IV(A) + CMP (R04658, EC 2.4.99.12). Catalysed by 3-deoxy-D-manno-octulosonic-acid transferase: GN304_04995.
8. 3-Deoxy-D-manno-octulosonyl-lipid IV(A) => KDO2-lipid IVA. 3-Deoxy-D-manno-octulosonyl-lipid IV(A) + CMP-3-deoxy-D-manno-octulosonate <=> KDO2-lipid IVA + CMP (R05074, EC 2.4.99.13). Catalysed by 3-deoxy-D-manno-octulosonic-acid transferase: GN304_04995.
9. KDO2-lipid IVA => Lauroyl-KDO2-lipid IV(A). Dodecanoyl-[acyl-carrier protein] + KDO2-lipid IVA <=> Lauroyl-KDO2-lipid IV(A) + Acyl-carrier protein (R05146, EC 2.3.1.241). Catalysed by Kdo2-lipid IVA lauroyltransferase/acyltransferase: GN304_05005.
10. Lauroyl-KDO2-lipid IV(A) => KDO2-lipid A. Reaction R05075. No gene is listed for this step.

Further reactions
D-Arabinose 5-phosphate => 3-Deoxy-D-manno-octulosonate 8-phosphate. 3-Deoxy-D-manno-octulosonate 8-phosphate + Orthophosphate <=> Phosphoenolpyruvate + D-Arabinose 5-phosphate + H2O (R03254, EC 2.5.1.55). Catalysed by 2-dehydro-3-deoxyphosphooctonate aldolase (KDO 8-P synthase): kdsA (GN304_04020).
3-Deoxy-D-manno-octulosonate => CMP-3-deoxy-D-manno-octulosonate. CTP + 3-Deoxy-D-manno-octulosonate <=> Diphosphate + CMP-3-deoxy-D-manno-octulosonate (R03351, EC 2.7.7.38). Catalysed by 3-deoxy-manno-octulosonate cytidylyltransferase (CMP-KDO synthetase): GN304_03880.
D-glycero-beta-D-manno-Heptose 7-phosphate => D-glycero-beta-D-manno-Heptose 1,7-bisphosphate. ATP + D-glycero-beta-D-manno-Heptose 7-phosphate <=> ADP + D-glycero-beta-D-manno-Heptose 1,7-bisphosphate (R05646, EC 2.7.1.167). Catalysed by D-beta-D-heptose 7-phosphate kinase / D-beta-D-heptose 1-phosphate adenosyltransferase: rfaE2 (GN304_03315).
D-glycero-beta-D-manno-Heptose 1-phosphate => ADP-D-glycero-beta-D-manno-heptose. ATP + D-glycero-beta-D-manno-Heptose 1-phosphate <=> Diphosphate + ADP-D-glycero-beta-D-manno-heptose (R05644, EC 2.7.7.70). Catalysed by D-beta-D-heptose 7-phosphate kinase / D-beta-D-heptose 1-phosphate adenosyltransferase: rfaE2.
ADP-D-glycero-beta-D-manno-heptose <=> ADP-L-glycero-beta-D-manno-heptose (R05176, EC 5.1.3.20). Catalysed by ADP-L-glycero-D-manno-heptose 6-epimerase: rfaD (GN304_00270).
Octadecanoyl-[acyl-carrier protein] + H. pylori KDO2-lipid IVA <=> Stearoyl-KDO2-lipid IVA + Acyl-carrier protein (R12193, EC 2.3.1.-). Catalysed by Kdo2-lipid IVA lauroyltransferase/acyltransferase: GN304_05005.
D-Arabinose 5-phosphate <=> D-Ribulose 5-phosphate (R01530, EC 5.3.1.13). Catalysed by arabinose-5-phosphate isomerase: GN304_03365.
3-Deoxy-D-manno-octulosonyl-lipid IV(A) + CMP-3-deoxy-D-manno-octulosonate <=> Di[3-deoxy-D-manno-octulosonyl]-lipid IV(A) + CMP (R06285, EC 2.4.99.13). Catalysed by 3-deoxy-D-manno-octulosonic-acid transferase: GN304_04995.

Other genes on the map
GN304_05080: glycosyltransferase family 9 protein [K02849; EC 2.4.99.25]
